Organism: Frankia torreyi. Proteins placed by automatic annotation (unreviewed entries).

Sub-pathway: (S)-tetrahydrodipicolinate from L-aspartate
Step 1 of 4: aspartate kinase (EC 2.7.2.4). Genes: FF36_05803 (A0A0D8B6J5)
  L-aspartate + ATP = 4-phospho-L-aspartate + ADP [RHEA:23776]
Step 2 of 4: aspartate-semialdehyde dehydrogenase (EC 1.2.1.11). Genes: asd (FF36_05802, A0A0D8B949)
  L-aspartate 4-semialdehyde + phosphate + NADP(+) = 4-phospho-L-aspartate + NADPH + H(+) [RHEA:24284]
Step 3 of 4: 4-hydroxy-tetrahydrodipicolinate synthase (EC 4.3.3.7). Genes: dapA (FF36_01063, A0A0D8BL27)
  L-aspartate 4-semialdehyde + pyruvate = (2S,4S)-4-hydroxy-2,3,4,5-tetrahydrodipicolinate + H2O + H(+) [RHEA:34171]
Step 4 of 4: 4-hydroxy-tetrahydrodipicolinate reductase (EC 1.17.1.8). Genes: dapB (FF36_01076, A0A0D8BMR7)
  (S)-2,3,4,5-tetrahydrodipicolinate + NAD(+) + H2O = (2S,4S)-4-hydroxy-2,3,4,5-tetrahydrodipicolinate + NADH + H(+) [RHEA:35323]
  (S)-2,3,4,5-tetrahydrodipicolinate + NADP(+) + H2O = (2S,4S)-4-hydroxy-2,3,4,5-tetrahydrodipicolinate + NADPH + H(+) [RHEA:35331]

Sub-pathway: DL-2,6-diaminopimelate from LL-2,6-diaminopimelate
Step 1 of 1: diaminopimelate epimerase (EC 5.1.1.7). Genes: dapF (FF36_01034, A0A0D8BKN1)
  (2S,6S)-2,6-diaminopimelate = meso-2,6-diaminopimelate [RHEA:15393]

Sub-pathway: L-lysine from DL-2,6-diaminopimelate
Step 1 of 1: diaminopimelate decarboxylase (EC 4.1.1.20). Genes: lysA (FF36_02752, A0A0D8BHR7)
  meso-2,6-diaminopimelate + H(+) = L-lysine + CO2 [RHEA:15101]

Pathway: L-lysine biosynthesis via DAP pathway (amino-acid biosynthesis) in Frankia torreyi.
